MapMan bin: Protein biosynthesis > cytosolic ribosome > large subunit (LSU) > LSU processome component > ITS1 rRNA removal
Species: Cyanidioschyzon merolae
Database: MapMan bin assignment (Mercator4 X4, Ensembl Plants 39)
Identifier: 17.1.1.2.15
Parent bin: Protein biosynthesis > cytosolic ribosome > large subunit (LSU) > LSU processome component
Child terms with annotated genes: Protein biosynthesis > cytosolic ribosome > large subunit (LSU) > LSU processome component > ITS1 rRNA removal > BRX1 assembly factor (1)

Protein biosynthesis > cytosolic ribosome > large subunit (LSU) > LSU processome component > ITS1 rRNA removal > BRX1 assembly factor (1):
CYME_CMS390C
